Organism: Chenopodium quinoa
Source: MapMan bin assignment (MapMan store resource 546)

VAMP7-group component (12):
aur62000374-ra, aur62001521-ra, aur62006729-ra, aur62008874-ra, aur62011179-ra, aur62013304-ra, aur62020262-ra, aur62027245-ra, aur62031537-ra, aur62031835-ra, aur62041517-ra, aur62042082-ra

YKT6-group component (5):
aur62009538-ra, aur62037643-ra, aur62039179-ra, aur62043315-ra, aur62044192-ra

SEC22-group component (5):
aur62010910-ra aur62015990-ra aur62021198-ra aur62021415-ra aur62029000-ra

MapMan bin: Vesicle trafficking > multi-pathway trafficking regulation > target membrane fusion > SNARE membrane fusion complexes > R-type SNARE longin components
Identifier: 22.5.3.1.5
Parent bin: Vesicle trafficking > multi-pathway trafficking regulation > target membrane fusion > SNARE membrane fusion complexes
Child terms with annotated genes: Vesicle trafficking > multi-pathway trafficking regulation > target membrane fusion > SNARE membrane fusion complexes > R-type SNARE longin components > VAMP7-group component (12); Vesicle trafficking > multi-pathway trafficking regulation > target membrane fusion > SNARE membrane fusion complexes > R-type SNARE longin components > YKT6-group component (5); Vesicle trafficking > multi-pathway trafficking regulation > target membrane fusion > SNARE membrane fusion complexes > R-type SNARE longin components > SEC22-group component (5)
